Mitochondrial fatty acid beta-oxidation in Dryoscopus gambensis

Class: Lipid metabolism. Proteins placed by automatic annotation (unreviewed entries).

Member: medium-chain acyl-CoA dehydrogenase (EC 1.3.8.7). Genes: Acadm_1 (DRYGAM_R11665, A0A851EJD8)
  hexanoyl-CoA + oxidized [electron-transfer flavoprotein] + H(+) = (2E)-hexenoyl-CoA + reduced [electron-transfer flavoprotein] [RHEA:43464]
  tetradecanoyl-CoA + oxidized [electron-transfer flavoprotein] + H(+) = (2E)-tetradecenoyl-CoA + reduced [electron-transfer flavoprotein] [RHEA:47316]
  oxidized [electron-transfer flavoprotein] + hexadecanoyl-CoA + H(+) = (2E)-hexadecenoyl-CoA + reduced [electron-transfer flavoprotein] [RHEA:43448]
  dodecanoyl-CoA + oxidized [electron-transfer flavoprotein] + H(+) = (2E)-dodecenoyl-CoA + reduced [electron-transfer flavoprotein] [RHEA:47296]
  a medium-chain 2,3-saturated fatty acyl-CoA + oxidized [electron-transfer flavoprotein] + H(+) = a medium-chain (2E)-enoyl-CoA + reduced [electron-transfer flavoprotein] [RHEA:14477]
  pentanoyl-CoA + oxidized [electron-transfer flavoprotein] + H(+) = (2E)-pentenoyl-CoA + reduced [electron-transfer flavoprotein] [RHEA:43456]
  decanoyl-CoA + oxidized [electron-transfer flavoprotein] + H(+) = (2E)-decenoyl-CoA + reduced [electron-transfer flavoprotein] [RHEA:48176]
  octanoyl-CoA + oxidized [electron-transfer flavoprotein] + H(+) = (2E)-octenoyl-CoA + reduced [electron-transfer flavoprotein] [RHEA:48180]
Member: long-chain-acyl-CoA dehydrogenase (EC 1.3.8.8). Genes: Acadl (DRYGAM_R07225, A0A851ERV0)
  hexanoyl-CoA + oxidized [electron-transfer flavoprotein] + H(+) = (2E)-hexenoyl-CoA + reduced [electron-transfer flavoprotein] [RHEA:43464]
  tetradecanoyl-CoA + oxidized [electron-transfer flavoprotein] + H(+) = (2E)-tetradecenoyl-CoA + reduced [electron-transfer flavoprotein] [RHEA:47316]
  oxidized [electron-transfer flavoprotein] + hexadecanoyl-CoA + H(+) = (2E)-hexadecenoyl-CoA + reduced [electron-transfer flavoprotein] [RHEA:43448]
  dodecanoyl-CoA + oxidized [electron-transfer flavoprotein] + H(+) = (2E)-dodecenoyl-CoA + reduced [electron-transfer flavoprotein] [RHEA:47296]
  decanoyl-CoA + oxidized [electron-transfer flavoprotein] + H(+) = (2E)-decenoyl-CoA + reduced [electron-transfer flavoprotein] [RHEA:48176]
  octanoyl-CoA + oxidized [electron-transfer flavoprotein] + H(+) = (2E)-octenoyl-CoA + reduced [electron-transfer flavoprotein] [RHEA:48180]
  eicosanoyl-CoA + oxidized [electron-transfer flavoprotein] + H(+) = (2E)-eicosenoyl-CoA + reduced [electron-transfer flavoprotein] [RHEA:47236]
  oxidized [electron-transfer flavoprotein] + (9Z)-octadecenoyl-CoA + H(+) = (2E,9Z)-octadecadienoyl-CoA + reduced [electron-transfer flavoprotein] [RHEA:47300]
  a long-chain 2,3-saturated fatty acyl-CoA + oxidized [electron-transfer flavoprotein] + H(+) = a long-chain (2E)-enoyl-CoA + reduced [electron-transfer flavoprotein] [RHEA:17721]
  octadecanoyl-CoA + oxidized [electron-transfer flavoprotein] + H(+) = (2E)-octadecenoyl-CoA + reduced [electron-transfer flavoprotein] [RHEA:47240]
  docosanoyl-CoA + oxidized [electron-transfer flavoprotein] + H(+) = (2E)-docosenoyl-CoA + reduced [electron-transfer flavoprotein] [RHEA:47228]
  (5Z)-tetradecenoyl-CoA + oxidized [electron-transfer flavoprotein] + H(+) = (2E,5Z)-tetradecadienoyl-CoA + reduced [electron-transfer flavoprotein] [RHEA:47448]
  tetracosanoyl-CoA + oxidized [electron-transfer flavoprotein] + H(+) = (2E)-tetracosenoyl-CoA + reduced [electron-transfer flavoprotein] [RHEA:47232]
